EMBL GEMs Aquimarina amphilecti DSM 25232: Alternate Carbon Metabolism
Organism: Aquimarina amphilecti DSM 25232
82 reactions and 75 genes.
The model file names no subsystems; reactions are grouped by the subsystem or pathway that their identifiers have in BiGG, VMH, KEGG or MetaCyc, so a group may be only a fragment of its pathway.

- 5-Dehydro-D-gluconate + H+ + Nicotinamide adenine dinucleotide phosphate - reduced <-> D-Gluconate + Nicotinamide adenine dinucleotide phosphate in the cytosol. 5-dehydro-D-gluconate reductase (EC 1.1.1.69), encoded by WP_091411634.1.
- D-Ribulose 5-phosphate <-> D-Arabinose 5-phosphate in the cytosol. Arabinose-5-phosphate isomerase (EC 5.3.1.13), encoded by WP_091408268.1.
- 1,4-alpha-D-glucan -> Maltohexaose in the periplasm. Alpha-amylase (periplasm), encoded by WP_091405028.1 or WP_091412855.1.
- N-acetylmuramate 6-phosphate + H2O -> N-Acetyl-D-glucosamine 6-phosphate + D-Lactate in the cytosol. N-acetylmuramate 6-phosphate hydrolase (EC 4.2.1.126), encoded by WP_091411931.1.
- N-Acetyl-D-glucosamine 6-phosphate + H2O -> Acetate + D-Glucosamine 6-phosphate in the cytosol. N-acetylglucosamine-6-phosphate deacetylase (EC 3.5.1.25), encoded by WP_091410815.1.
- D-Glucosamine 6-phosphate + H2O -> D-Fructose 6-phosphate + Ammonium in the cytosol. Glucosamine-6-phosphate deaminase (EC 3.5.99.6), encoded by WP_091407152.1.
- D-Fructose 6-phosphate + H2O -> D-Fructose + Phosphate in the cytosol. D-fructose 6-phosphate phosphatase, encoded by WP_091406811.1.
- ATP + D-Fructose -> ADP + D-Fructose 6-phosphate + H+ in the cytosol. Hexokinase (D-fructose:ATP) (EC 2.7.1.4), encoded by WP_091408954.1.
- D-Mannose 6-phosphate <-> D-Fructose 6-phosphate in the cytosol. Mannose-6-phosphate isomerase (EC 5.3.1.8), encoded by WP_091408209.1 or WP_091408396.1 or WP_091409924.1 or WP_091410030.1 or WP_091411533.1.
- D-Glucose <-> D-Fructose in the cytosol. Xylose isomerase (EC 5.3.1.5), encoded by WP_091406689.1.
- D Arabinose <-> D-Ribulose in the cytosol. L-fucose isomerase (EC 5.3.1.3), encoded by WP_091407819.1.
- H2O + 6pgg c -> D-Glucose 6-phosphate + D-Glucose in the cytosol. 6-phospho-beta-glucosidase, encoded by WP_091407623.1.
- D-Glucose 1-phosphate <-> D-Glucose 6-phosphate in the cytosol. Phosphoglucomutase (EC 5.4.2.5), encoded by WP_091407250.1 or WP_091409353.1.
- H2O + Cyclic diguanosine monophosphate -> H+ + 5-Phosphoguanylyl(3->5)guanosine in the cytosol. 3,5-cyclic-nucleotide phosphodiesterase, encoded by WP_091407108.1 or WP_091408328.1 or WP_091410503.1.
- 2,4-Dihydroxyhept-2-enedioate -> Pyruvate + Succinic semialdehyde in the cytosol. 2,4-dihydroxyhept-2-ene-1,7-dioic acid aldolase (EC 4.1.2.52), no gene assigned.
- Methylisocitrate <-> Pyruvate + Succinate in the cytosol. Methylisocitrate lyase (EC 4.1.3.30), encoded by WP_091411488.1.
- Succinyl-CoA + 3-Methylbutanoic acid <-> Succinate + Isovaleryl-CoA in the cytosol. 3-oxoacid CoA-transferase (Succinyl-CoA: 3-methylbutanoate), no gene assigned.
- 4-Methyl-2-oxopentanoate + Coenzyme A + Ferredoxin (oxidized form 4:2) <-> CO2 + H+ + Isovaleryl-CoA + Ferredoxin (reduced form 4:2) in the cytosol. 4-methyl-2-oxopentaoate dehydrogenase (ferredoxin), no gene assigned.
- (S)-3-Methyl-2-oxopentanoate + Coenzyme A + Ferredoxin (oxidized form 4:2) <-> CO2 + H+ + 2-Methylbutanoyl-CoA + Ferredoxin (reduced form 4:2) in the cytosol. 3-methyl-2-oxopentanoate dehydrogenase (ferredoxin), no gene assigned.
- H2O + Sucrose 6-phosphate -> D-Fructose + D-Glucose 6-phosphate in the cytosol. Beta-fructofuranosidase (EC 3.2.1.26), encoded by WP_091412586.1.
- Alpha-D-Galactose 1-phosphate + H2O -> D-Galactose + Phosphate in the periplasm. D-galactose 1-phosphatase (EC 3.1.3.94), encoded by WP_091405171.1.
- H2O + Melibiose -> D-Galactose + D-Glucose in the cytosol. A-galactosidase (melibiose) (EC 3.2.1.22), encoded by WP_091405177.1 or WP_091409771.1 or WP_091410944.1.
- ATP + D-Galactose <-> ADP + Alpha-D-Galactose 1-phosphate + H+ in the cytosol. Galactokinase (EC 2.7.1.6), encoded by WP_091411595.1.
- Alpha-D-Galactose 1-phosphate + UDPglucose <-> D-Glucose 1-phosphate + UDPgalactose in the cytosol. UDPglucose--hexose-1-phosphate uridylyltransferase (EC 2.7.7.12), encoded by WP_091411237.1.
- UDPglucose <-> UDPgalactose in the cytosol. UDPglucose 4-epimerase (EC 5.1.3.2), encoded by WP_091405718.1 or WP_091406414.1 or WP_091407619.1 or WP_091409764.1.
- D-Glucuronate <-> D-Fructuronate in the cytosol. Glucuronate isomerase (D-glucuronate) (EC 5.3.1.12), encoded by WP_091408160.1.
- D-Mannonate + Nicotinamide adenine dinucleotide <-> D-Fructuronate + H+ + Nicotinamide adenine dinucleotide - reduced in the cytosol. Mannonate oxidoreductase (EC 1.1.1.57), no gene assigned.
- D-Galacturonate <-> D-Tagaturonate in the cytosol. Glucuronate isomerase (D-galacturonate) (EC 5.3.1.12), encoded by WP_091408160.1.
- Hydroxypyruvate <-> 2-Hydroxy-3-oxopropanoate in the cytosol. Hydroxypyruvate isomerase (EC 5.3.1.22), encoded by WP_091408971.1.
- H+ + Hydroxypyruvate + Nicotinamide adenine dinucleotide - reduced -> (R)-Glycerate + Nicotinamide adenine dinucleotide in the cytosol. Hydroxypyruvate reductase (NADH) (EC 1.1.1.81), encoded by WP_091405990.1 or WP_091407491.1 or WP_091409159.1 or WP_091411709.1.
- H+ + Hydroxypyruvate + Nicotinamide adenine dinucleotide phosphate - reduced -> (R)-Glycerate + Nicotinamide adenine dinucleotide phosphate in the cytosol. Hydroxypyruvate reductase (NADPH) (EC 1.1.1.81), encoded by WP_091409159.1.
- Myo-Inositol + Nicotinamide adenine dinucleotide phosphate <-> H+ + Nicotinamide adenine dinucleotide phosphate - reduced + 2-Inosose in the cytosol. Ketoinositol reductase, encoded by WP_091404570.1 or WP_091411704.1.
- H2O + Lactose -> D-Galactose + D-Glucose in the cytosol. B-galactosidase (EC 3.2.1.23), encoded by WP_091408162.1 or WP_091410307.1.
- H2O + Lactose -> D-Galactose + D-Glucose in the periplasm. B-galactosidase (EC 3.2.1.23), encoded by WP_091404036.1 or WP_091404676.1 or WP_091410307.1.
- H2O + L-Lactaldehyde + Nicotinamide adenine dinucleotide -> 2 H+ + L-Lactate + Nicotinamide adenine dinucleotide - reduced in the cytosol. Lactaldehyde dehydrogenase (EC 1.2.1.22), no gene assigned.
- H+ + L-Lactaldehyde + Nicotinamide adenine dinucleotide - reduced <-> (S)-Propane-1,2-diol + Nicotinamide adenine dinucleotide in the cytosol. Lacaldehyde reductase (S-propane-1,2-diol forming) (EC 1.1.1.77), encoded by WP_091412381.1.
- H2O + Maltoheptaose -> D-Glucose + Maltohexaose in the cytosol. Maltodextrin glucosidase (maltoheptaose) (EC 3.2.1.20), encoded by WP_091405177.1 or WP_091409690.1 or WP_091410944.1.
- H2O + Maltohexaose -> D-Glucose + Maltopentaose in the cytosol. Maltodextrin glucosidase (maltohexaose) (EC 3.2.1.20), encoded by WP_091405177.1 or WP_091409690.1 or WP_091410944.1.
- H2O + Maltopentaose -> D-Glucose + Maltotetraose in the cytosol. Maltodextrin glucosidase (maltopentaose) (EC 3.2.1.74), encoded by WP_091405177.1 or WP_091409690.1 or WP_091410944.1.
- H2O + Maltotetraose -> D-Glucose + Maltotriose in the cytosol. Maltodextrin glucosidase (maltotetraose), encoded by WP_091405177.1 or WP_091409690.1 or WP_091410944.1.
- H2O + Maltotriose -> D-Glucose + Maltose in the cytosol. Maltodextrin glucosidase (maltotriose) (EC 3.2.1.20), encoded by WP_091405177.1 or WP_091409690.1 or WP_091410944.1.
- Trehalose <-> Maltose in the cytosol. Maltose trehalose isomerase (EC 5.4.99.16), encoded by WP_091410946.1 or WP_091412095.1.
- Succinyl-CoA -> (S)-Methylmalonyl-CoA in the cytosol. Methylmalonyl-CoA mutase, encoded by WP_091410882.1.
- H+ + (S)-Methylmalonyl-CoA -> CO2 + Propanoyl-CoA in the cytosol. Methylmalonyl-CoA decarboxylase (EC 4.1.1.9), no gene assigned.
- H2O + Oxaloacetate + Propanoyl-CoA -> 2-Methylcitrate + Coenzyme A + H+ in the cytosol. 2-methylcitrate synthase (EC 2.3.3.5), no gene assigned.
- 2-Methylcitrate -> Cis-2-Methylaconitate + H2O in the cytosol. 2-methylcitrate dehydratase (EC 4.2.1.79), no gene assigned.
- Cis-2-Methylaconitate + H2O <-> Methylisocitrate in the cytosol. 2-methylisocitrate dehydratase (EC 4.2.1.99), encoded by WP_091410727.1.
- Phosphate + Propanoyl-CoA -> Coenzyme A + Propanoyl phosphate in the cytosol. Phosphate acetyltransferase (EC 2.3.1.8), encoded by WP_091412745.1.
- ADP + Propanoyl phosphate <-> ATP + Propionate (n-C3:0) in the cytosol. Propionate kinase (EC 2.7.2.15), encoded by WP_091412743.1.
- ATP + Coenzyme A + Propionate (n-C3:0) -> ADP + Phosphate + Propanoyl-CoA in the cytosol. Acetate-CoA ligase (ADP-forming) (EC 6.2.1.13), encoded by WP_091412627.1.
- (R)-Methylmalonyl-CoA <-> (S)-Methylmalonyl-CoA in the cytosol. Methylmalonyl-CoA epimerase (EC 5.1.99.1), encoded by WP_091406802.1.
- Succinyl-CoA -> (R)-Methylmalonyl-CoA in the cytosol. Methylmalonyl-CoA mutase (EC 5.4.99.2), encoded by WP_091410882.1.
- D-Mannonate -> 2-Dehydro-3-deoxy-D-gluconate + H2O in the cytosol. D-mannonate hydrolyase (EC 4.2.1.8), encoded by WP_091411630.1.
- 2-Dehydro-3-deoxy-D-gluconate + ATP -> 2-Dehydro-3-deoxy-D-gluconate 6-phosphate + ADP + H+ in the cytosol. 2-dehydro-3-deoxygluconokinase (EC 2.7.1.45), encoded by WP_091411638.1.
- ATP + Coenzyme A + Phenylacetic acid -> AMP + Phenylacetyl-CoA + Diphosphate in the cytosol. Phenylacetate-CoA ligase (EC 6.2.1.30), encoded by WP_091405767.1 or WP_091412687.1.
- H+ + Nicotinamide adenine dinucleotide phosphate - reduced + O2 + Phenylacetyl-CoA -> H2O + Nicotinamide adenine dinucleotide phosphate + Ring 1,2-epoxyphenylacetyl-CoA in the cytosol. Ring 1,2-phenylacetyl-CoA epoxidase (NADPH), no gene assigned.
- Ring 1,2-epoxyphenylacetyl-CoA <-> 2-oxepin-2(3H)-ylideneacetyl-CoA in the cytosol. Ring 1,2-epoxyphenylacetyl-CoA isomerase (oxepin-CoA forming), encoded by WP_091410088.1.
- 2-oxepin-2(3H)-ylideneacetyl-CoA + 2 H2O + Nicotinamide adenine dinucleotide phosphate -> 3-oxo-5,6-dehydrosuberyl-CoA + 2 H+ + Nicotinamide adenine dinucleotide phosphate - reduced in the cytosol. Oxepin-CoA hydrolase/ 3-oxo-5,6-dehydrosuberyl-CoA semialdehyde dehydrogenase (NADP+), encoded by WP_091410096.1.
- 3-oxo-5,6-dehydrosuberyl-CoA + Coenzyme A -> 2,3-dehydroadipyl-CoA + Acetyl-CoA in the cytosol. 3-oxo-5,6-dehydrosuberyl-CoA thiolase (EC 2.3.1.223), encoded by WP_091410088.1 and WP_091410094.1.
- 2,3-dehydroadipyl-CoA + H2O <-> (3S)-3-Hydroxyadipyl-CoA in the cytosol. 2,3-dehydroadipyl-CoA hydratase (EC 4.2.1.17), no gene assigned.
- (3S)-3-Hydroxyadipyl-CoA + Nicotinamide adenine dinucleotide <-> H+ + Nicotinamide adenine dinucleotide - reduced + 3-Oxoadipyl-CoA in the cytosol. 3-hydroxyadipyl-CoA dehydrogenase (NAD+) (EC 1.1.1.35), no gene assigned.
- ATP + D-Tagatose 6-phosphate -> ADP + H+ + D-Tagatose 1,6-biphosphate in the cytosol. Phosphofructokinase (EC 2.7.1.56), encoded by WP_091404211.1 or WP_091410949.1.
- D-Tagatose 1,6-biphosphate <-> Dihydroxyacetone phosphate + Glyceraldehyde 3-phosphate in the cytosol. Tagatose-bisphosphate aldolase (EC 4.1.2.40), no gene assigned.
- Glycerol 3-phosphate + Nicotinamide adenine dinucleotide phosphate <-> Dihydroxyacetone phosphate + H+ + Nicotinamide adenine dinucleotide phosphate - reduced in the cytosol. Glycerol-3-phosphate dehydrogenase (NADP) (EC 1.1.1.94), encoded by WP_091406346.1.
- 2-Phosphoglycolate + H2O -> Glycolate + Phosphate in the cytosol. Phosphoglycolate phosphatase (EC 3.1.3.18), encoded by WP_091409353.1.
- Glycolate + Ubiquinone-8 -> Glyoxylate + Ubiquinol-8 in the cytosol. Glycolate oxidase, no gene assigned.
- 2-Demethylmenaquinone 8 + Glycolate -> 2-Demethylmenaquinol 8 + Glyoxylate in the cytosol. Glycolate oxidase, no gene assigned.
- D-Mannose 1-phosphate <-> D-Mannose 6-phosphate in the cytosol. Phosphomannomutase (EC 5.4.2.8), encoded by WP_091408809.1 or WP_091412675.1.
- H2O + D-Mannose 6-phosphate -> D-Mannose + Phosphate in the cytosol. Mannose 6-phosphate phosphatase, encoded by WP_091406811.1.
- ATP + D-Mannose -> ADP + H+ + D-Mannose 6-phosphate in the cytosol. Hexokinase (D-mannose:ATP) (EC 2.7.1.7), no gene assigned.
- 2-Deoxy-D-ribose 1-phosphate <-> 2-Deoxy-D-ribose 5-phosphate in the cytosol. Phosphopentomutase 2 (deoxyribose) (EC 5.4.2.7), no gene assigned.
- 2-Deoxy-D-ribose 5-phosphate -> Acetaldehyde + Glyceraldehyde 3-phosphate in the cytosol. Deoxyribose-phosphate aldolase (EC 4.1.2.4), encoded by WP_091407372.1.
- Acetaldehyde + H2O + Nicotinamide adenine dinucleotide -> Acetate + 2 H+ + Nicotinamide adenine dinucleotide - reduced in the cytosol. Aldehyde dehydrogenase (acetaldehyde, NAD) (EC 1.2.1.5), encoded by WP_091406337.1 or WP_091409506.1 or WP_091412381.1.
- H2O + Sucrose -> D-Fructose + D-Glucose in the cytosol. Sucrose hydrolyzing enzyme (EC 3.2.1.48), encoded by WP_091409690.1 or WP_091412586.1.
- H2O + Alpha,alpha'-Trehalose 6-phosphate -> D-Glucose 6-phosphate + D-Glucose in the cytosol. Trehalose-6-phosphate hydrolase (EC 3.2.1.93), encoded by WP_091409690.1.
- H2O + Trehalose -> 2 D-Glucose in the cytosol. Alpha,alpha-trehalase (EC 3.2.1.28), encoded by WP_091407913.1 or WP_091410023.1.
- D-Xylose <-> D-Xylulose in the cytosol. Xylose isomerase (EC 5.3.1.5), encoded by WP_091406689.1.
- ATP + D-Xylulose -> ADP + H+ + D-Xylulose 5-phosphate in the cytosol. Xylulokinase (EC 2.7.1.17), encoded by WP_091406687.1.
- Glycerol 3-phosphate + H2O -> Glycerol + Phosphate in the cytosol. Glycerol-3-phosphatase (EC 3.1.3.21), encoded by WP_091406811.1.
- ATP + Glycerol -> ADP + Glycerol 3-phosphate + H+ in the cytosol. Glycerol kinase (EC 2.7.1.30), encoded by WP_091409769.1.
- H2O + Alpha-D-Ribose 5-phosphate -> Phosphate + D-Ribose in the cytosol. Ribose 5-phosphate phosphatase, encoded by WP_091406811.1.
- ATP + D-Ribose -> ADP + H+ + Alpha-D-Ribose 5-phosphate in the cytosol. Ribokinase (EC 2.7.1.15), no gene assigned.

Genes: WP_091411634.1, WP_091408268.1, WP_091405028.1, WP_091412855.1, WP_091412627.1, WP_091411931.1, WP_091410815.1, WP_091406337.1, WP_091409506.1, WP_091412381.1, WP_091407819.1, WP_091407623.1, WP_091407108.1, WP_091408328.1, WP_091410503.1, WP_091411638.1, WP_091407372.1, WP_091406811.1, WP_091412586.1, WP_091406346.1, WP_091407152.1, WP_091405171.1, WP_091411595.1, WP_091405177.1, WP_091409771.1, WP_091410944.1, WP_091409769.1, WP_091408160.1, WP_091408954.1, WP_091408971.1, WP_091405990.1, WP_091407491.1, WP_091409159.1, WP_091411709.1, WP_091404570.1, WP_091411704.1, WP_091408162.1, WP_091410307.1, WP_091404036.1, WP_091404676.1, WP_091408209.1, WP_091408396.1, WP_091409924.1, WP_091410030.1, WP_091411533.1, WP_091411488.1, WP_091410727.1, WP_091409690.1, WP_091406802.1, WP_091410882.1, WP_091411630.1, WP_091410946.1, WP_091412095.1, WP_091410096.1, WP_091410088.1, WP_091410094.1, WP_091405767.1, WP_091412687.1, WP_091404211.1, WP_091410949.1, WP_091409353.1, WP_091407250.1, WP_091408809.1, WP_091412675.1, WP_091412743.1, WP_091412745.1, WP_091407913.1, WP_091410023.1, WP_091405718.1, WP_091406414.1, WP_091407619.1, WP_091409764.1, WP_091411237.1, WP_091406689.1, WP_091406687.1